Organism: Cellulomonas denverensis. Proteins placed by automatic annotation (unreviewed entries).

Other members. Genes: mvk (HGA03_14615, A0A7X6KX94), HGA03_14625 (A0A7X6R063)

Pathway: isopentenyl diphosphate biosynthesis via mevalonate pathway (isoprenoid biosynthesis) in Cellulomonas denverensis.
